# Glycerolipid metabolism - Aquirufa antheringensis
KEGG pathway aanh00561
Organism: Aquirufa antheringensis (Prokaryotes > Bacteria > Bacteroidota > Aquirufa)
Projected from a reference pathway through KEGG orthologs, so not all of it need apply to this organism.
Class: Metabolism > Lipid metabolism

Reactions
  Glycerol => sn-Glycerol 3-phosphate. ATP + Glycerol <=> ADP + sn-Glycerol 3-phosphate (R00847, EC 2.7.1.30). Catalysed by glycerol kinase: glpK (G9X63_06890).
  Acyl phosphate + sn-Glycerol 3-phosphate => 1-Acyl-sn-glycerol 3-phosphate. Acyl phosphate + sn-Glycerol 3-phosphate <=> 1-Acyl-sn-glycerol 3-phosphate + Orthophosphate (R12241, EC 2.3.1.275). Catalysed by acyl phosphate:glycerol-3-phosphate acyltransferase: plsY (G9X63_02460).
  D-Glyceraldehyde <=> D-Glycerate. D-Glyceraldehyde + NAD+ + H2O <=> D-Glycerate + NADH + H+ (R01752, EC 1.2.1.3). Catalysed by aldehyde dehydrogenase (NAD+): G9X63_10020.
  D-Glycerate => 2-Phospho-D-glycerate. D-Glycerate + ATP <=> 2-Phospho-D-glycerate + ADP (R08572, EC 2.7.1.165). Catalysed by glycerate 2-kinase: G9X63_04550.
  Glycerol <=> D-Glyceraldehyde. Glycerol + NADP+ <=> D-Glyceraldehyde + NADPH + H+ (R01041, EC 1.1.1.2). Catalysed by alcohol dehydrogenase (NADP+): G9X63_05300.
  Acyl-[acyl-carrier protein] => Acyl phosphate. Acyl-[acyl-carrier protein] + Orthophosphate <=> Acyl phosphate + Acyl-carrier protein (R12240, EC 2.3.1.274). Catalysed by phosphate acyltransferase: plsX (G9X63_02400).
